MapMan bin: DNA damage response > nucleotide excision repair (NER) > global genome nucleotide excision repair (GG-NER) > DNA repair protein (XPC)
Species: Arabidopsis thaliana
Database: MapMan bin assignment (MapMan store resource 532)
Identifier: 14.6.1.2
Parent bin: DNA damage response > nucleotide excision repair (NER) > global genome nucleotide excision repair (GG-NER)

Genes assigned to this bin (1):
- RAD4 (DNA repair protein Rad4 family)
